Target: Tafa2
Organism: Rattus norvegicus (translated from human by orthology)
Identifier: A0A8I5ZTJ1

Regulation collected from pathway and interaction resources:
1. Foxp3 regulates transcription of Tafa2 [HTRIdb; PMID 20554955]